Organism: Tsukamurella paurometabola DSM 20162, genome GCF_000092225.1 (Actinomycetota); 2 of 3 orthologous groups of one pathway present.

- LipA, Lipoate synthase (COG0320; EC 2.8.1.8): TPAU_RS07590 (WP_245537859.1, 338 aa)
  [[Fe-S] cluster scaffold protein carrying a second [4Fe-4S](2+) cluster] + N(6)-octanoyl-L-lysyl-[protein] + 2 oxidized [2Fe-2S]-[ferredoxin] + 2 S-adenosyl-L-methionine + 4 H(+) = [[Fe-S] cluster scaffold protein] + N(6)-[(R)-dihydrolipoyl]-L-lysyl-[protein] + 4 Fe(3+) + 2 hydrogen sulfide + 2 5'-deoxyadenosine + 2 L-methionine + 2 reduced [2Fe-2S]-[ferredoxin]
- LipB, Lipoate-protein ligase B (COG0321; EC 2.3.1.181): TPAU_RS07600 (WP_013126171.1, 234 aa)
  octanoyl-[ACP] + L-lysyl-[protein] = N(6)-octanoyl-L-lysyl-[protein] + holo-[ACP] + H(+)
Not found in this genome: LplA (COG0095)

Pathway or system: Lipoate biosynthesis.
